A KEGG organism pathway
Organism: Halorussus limi (Prokaryotes > Archaea > Methanobacteriota > Halorussus)
The steps and any description are KEGG's general ones. This genome's genes are matched to them by orthology.

Reactions:
- Chloroacetic acid => Glycolate. Chloroacetic acid + H2O <=> Glycolate + Hydrochloric acid (R05287, EC 3.8.1.2). Catalysed by 2-haloacid dehalogenase: M0R89_03805, M0R89_21395.
- 4-Chlorocatechol => 5-Chloro-2-hydroxymuconic semialdehyde. 4-Chlorocatechol + Oxygen <=> 5-Chloro-2-hydroxymuconic semialdehyde (R05406, EC 1.13.11.2). Catalysed by catechol 2,3-dioxygenase: M0R89_10250.

This pathway is Chlorocyclohexane and chlorobenzene degradation - Halorussus limi.
KEGG pathway halx00361
Class: Metabolism > Xenobiotics biodegradation and metabolism
